L-methionine biosynthesis via salvage pathway in Pseudocercospora eumusae

Class: Amino-acid biosynthesis. Proteins placed by automatic annotation (unreviewed entries).

Sub-pathway: S-methyl-5-thio-alpha-D-ribose 1-phosphate from S-methyl-5'-thioadenosine (phosphorylase route)
Step 1 of 1: S-methyl-5'-thioadenosine phosphorylase (EC 2.4.2.28). Genes: AC578_10681 (A0A139HJE3)
  S-methyl-5'-thioadenosine + phosphate = 5-(methylsulfanyl)-alpha-D-ribose 1-phosphate + adenine [RHEA:11852]

Sub-pathway: L-methionine from S-methyl-5-thio-alpha-D-ribose 1-phosphate
Step 1 of 6: S-methyl-5-thioribose-1-phosphate isomerase (EC 5.3.1.23). Genes: MRI1 (AC578_800, A0A139HBY8)
  5-(methylsulfanyl)-alpha-D-ribose 1-phosphate = 5-(methylsulfanyl)-D-ribulose 1-phosphate [RHEA:19989]
Step 2 of 6: methylthioribulose 1-phosphate dehydratase (EC 4.2.1.109). Genes: MDE1 (AC578_2679, A0A139H197)
  5-(methylsulfanyl)-D-ribulose 1-phosphate = 5-methylsulfanyl-2,3-dioxopentyl phosphate + H2O [RHEA:15549]
Step 5 of 6: acireductone dioxygenase (Fe(2+)-requiring) (EC 1.13.11.54); acireductone dioxygenase (Ni(2+)-requiring) (EC 1.13.11.53). Genes: ADI1 (AC578_6957, A0A139H9E9)
  1,2-dihydroxy-5-(methylsulfanyl)pent-1-en-3-one + O2 = 4-methylsulfanyl-2-oxobutanoate + formate + 2 H(+) [RHEA:24504]
  1,2-dihydroxy-5-(methylsulfanyl)pent-1-en-3-one + O2 = 3-(methylsulfanyl)propanoate + CO + formate + 2 H(+) [RHEA:14161]
